Photobacterium_phosphoreum_S20_bc16_testmultiplegenomes (TheMEMOLab/SalmonMicrobialGenomeAtlas_SMGA): Glycerophospholipid metabolism
Organism: Photobacterium phosphoreum
5 reactions and 5 genes.
The model file names no subsystems; reactions are grouped by the subsystem or pathway that their identifiers have in BiGG, VMH, KEGG or MetaCyc, so a group may be only a fragment of its pathway.

reaction | equation | compartment | EC | gene rule | PMID
R_rxn00758: sn Glycero 3 phosphocholine glycerophosphohydrolase | H2O + Sn-Glycero-3-phosphocholine → H+ + Glycerol 3-phosphate + Choline | cytosol | 3.1.4.2, 3.1.4.46 | Photobacterium_phosphoreum_S20_bc16__testmultiplegenomes.RAST.CDS.4226 | -
R_rxn00611: sn Glycerol 3 phosphate NAD plus 2 oxidoreductase | NAD+ + Glycerol 3-phosphate ⇌ H+ + NADH + Dihydroxyacetone phosphate | cytosol | 1.1.1.8, 1.1.1.94 | Photobacterium_phosphoreum_S20_bc16__testmultiplegenomes.RAST.CDS.1959 | -
R_rxn00612: sn Glycerol 3 phosphate NADP plus 2 oxidoreductase | NADP+ + Glycerol 3-phosphate ⇌ H+ + NADPH + Dihydroxyacetone phosphate | cytosol | 1.1.1.94 | Photobacterium_phosphoreum_S20_bc16__testmultiplegenomes.RAST.CDS.1959 | -
R_rxn00616: sn Glycerol 3 phosphate acceptor 2 oxidoreductase | H+ + FAD + Glycerol 3-phosphate ⇌ FADH2 + Dihydroxyacetone phosphate | cytosol | 1.1.5.3, 1.1.99.5 | Photobacterium_phosphoreum_S20_bc16__testmultiplegenomes.RAST.CDS.2932 or Photobacterium_phosphoreum_S20_bc16__testmultiplegenomes.RAST.CDS.2931 or Photobacterium_phosphoreum_S20_bc16__testmultiplegenomes.RAST.CDS.1893 | -
R_rxn01073: sn Glycero 3 phosphoethanolamine glycerophosphohydrolase | H2O + Sn-Glycero-3-phosphoethanolamine → H+ + Glycerol 3-phosphate + Ethanolamine | cytosol | 3.1.4.2, 3.1.4.46 | Photobacterium_phosphoreum_S20_bc16__testmultiplegenomes.RAST.CDS.4226 | -